Glutathione metabolism in Martelella mediterranea DSM 17316

Class: Sulfur metabolism. Proteins placed by automatic annotation (unreviewed entries).

Member: glutathione gamma-glutamate hydrolase (EC 3.4.19.13); gamma-glutamyltransferase (EC 2.3.2.2). Genes: ywrD_2 (Mame_03155, A0A1U9Z434), ggt (Mame_03606, A0A1U9Z5F4)
  glutathione + H2O = L-cysteinylglycine + L-glutamate [RHEA:28807]
  an N-terminal (5-L-glutamyl)-[peptide] + an alpha-amino acid = 5-L-glutamyl amino acid + an N-terminal L-alpha-aminoacyl-[peptide] [RHEA:23904]
  an S-substituted glutathione + H2O = an S-substituted L-cysteinylglycine + L-glutamate [RHEA:59468]
